A KEGG organism pathway
Organism: Acinetobacter chinensis (Prokaryotes > Bacteria > other Gammaproteobacteria > Acinetobacter)
Derived from the reference map by orthology, which does not show that the pathway is active here.

[Genes]
rpoD (CDG60_05345): RNA polymerase sigma factor RpoD [K03086]
CDG60_14825: RNA polymerase factor sigma-54 [K03092]

The pathway described above: Flagellar assembly - Acinetobacter chinensis
KEGG pathway achi02040
Class: Cellular Processes > Cell motility
